O-Antigen nucleotide sugar biosynthesis - Edwardsiella ictaluri
KEGG pathway eic00541
Organism: Edwardsiella ictaluri (Prokaryotes > Bacteria > Enterobacteria > Edwardsiella)
Derived from the reference map by orthology, which does not show that the pathway is active here.
Class: Metabolism > Glycan biosynthesis and metabolism

Und-P-alpha-L-Ara4N biosynthesis, UDP-Glc => UDP-L-Ara4FN => Und-P-alpha-L-Ara4N (module M00761, complete in this genome)
(1) UDP-glucose => UDP-glucuronate. UDP-glucose + H2O + 2 NAD+ <=> UDP-glucuronate + 2 NADH + 2 H+ (R00286, EC 1.1.1.22). Catalysed by UDPglucose 6-dehydrogenase: NT01EI_1312.
(2) UDP-glucuronate => UDP-L-Ara4O. UDP-glucuronate + NAD+ <=> UDP-L-Ara4O + CO2 + NADH + H+ (R07658, EC 1.1.1.305). Catalysed by UDP-4-amino-4-deoxy-L-arabinose formyltransferase / UDP-glucuronic acid dehydrogenase (UDP-4-keto-hexauronic acid decarboxylating): NT01EI_1415.
(3) UDP-L-Ara4O => UDP-L-Ara4N. UDP-L-Ara4O + L-Glutamate <=> UDP-L-Ara4N + 2-Oxoglutarate (R07659, EC 2.6.1.87). Catalysed by UDP-4-amino-4-deoxy-L-arabinose-oxoglutarate aminotransferase: NT01EI_1413.
(4) UDP-L-Ara4N => UDP-L-Ara4FN. 10-Formyltetrahydrofolate + UDP-L-Ara4N <=> Tetrahydrofolate + UDP-L-Ara4FN (R07660, EC 2.1.2.13). Catalysed by UDP-4-amino-4-deoxy-L-arabinose formyltransferase / UDP-glucuronic acid dehydrogenase (UDP-4-keto-hexauronic acid decarboxylating): NT01EI_1415.
(5) UDP-L-Ara4FN => Undecaprenyl phosphate alpha-L-Ara4FN. UDP-L-Ara4FN + di-trans,poly-cis-Undecaprenyl phosphate <=> Undecaprenyl phosphate alpha-L-Ara4FN + UDP (R07661, EC 2.4.2.53). Catalysed by undecaprenyl-phosphate 4-deoxy-4-formamido-L-arabinose transferase: NT01EI_1414.
(6) Undecaprenyl phosphate alpha-L-Ara4FN => Undecaprenyl phosphate alpha-L-Ara4N. Undecaprenyl phosphate alpha-L-Ara4FN + H2O <=> Undecaprenyl phosphate alpha-L-Ara4N + Formate (R07662, EC 3.5.1.-). Catalysed by undecaprenyl phosphate-alpha-L-ara4FN deformylase: NT01EI_1416.

ADP-LDmanHep biosynthesis, sedoheptulose-7P => ADP-LDmanHep (module M00064, complete in this genome)
(1) Sedoheptulose 7-phosphate <=> D-glycero-beta-D-manno-Heptose 7-phosphate (R05645, EC 5.3.1.28). Catalysed by D-sedoheptulose 7-phosphate isomerase: NT01EI_0894.
(2) D-glycero-beta-D-manno-Heptose 7-phosphate => D-glycero-beta-D-manno-Heptose 1,7-bisphosphate. ATP + D-glycero-beta-D-manno-Heptose 7-phosphate <=> ADP + D-glycero-beta-D-manno-Heptose 1,7-bisphosphate (R05646, EC 2.7.1.167). Catalysed by D-beta-D-heptose 7-phosphate kinase / D-beta-D-heptose 1-phosphate adenosyltransferase: NT01EI_0538.
(3) D-glycero-beta-D-manno-Heptose 1,7-bisphosphate => D-glycero-beta-D-manno-Heptose 1-phosphate. D-glycero-beta-D-manno-Heptose 1,7-bisphosphate + H2O <=> D-glycero-beta-D-manno-Heptose 1-phosphate + Orthophosphate (R05647, EC 3.1.3.82). Catalysed by D-glycero-D-manno-heptose 1,7-bisphosphate phosphatase: NT01EI_0633.
(4) D-glycero-beta-D-manno-Heptose 1-phosphate => ADP-D-glycero-beta-D-manno-heptose. ATP + D-glycero-beta-D-manno-Heptose 1-phosphate <=> Diphosphate + ADP-D-glycero-beta-D-manno-heptose (R05644, EC 2.7.7.70). Catalysed by D-beta-D-heptose 7-phosphate kinase / D-beta-D-heptose 1-phosphate adenosyltransferase: NT01EI_0538.
(5) ADP-D-glycero-beta-D-manno-heptose <=> ADP-L-glycero-beta-D-manno-heptose (R05176, EC 5.1.3.20). Catalysed by ADP-L-glycero-D-manno-heptose 6-epimerase: NT01EI_0072.

CMP-KDO biosynthesis, ribulose-5P => CMP-KDO (module M00063, complete in this genome)
(1) D-Ribulose 5-phosphate <=> D-Arabinose 5-phosphate. D-Arabinose 5-phosphate <=> D-Ribulose 5-phosphate (R01530, EC 5.3.1.13). Catalysed by arabinose-5-phosphate isomerase: NT01EI_0578.
(2) D-Arabinose 5-phosphate => 3-Deoxy-D-manno-octulosonate 8-phosphate. 3-Deoxy-D-manno-octulosonate 8-phosphate + Orthophosphate <=> Phosphoenolpyruvate + D-Arabinose 5-phosphate + H2O (R03254, EC 2.5.1.55). Catalysed by 2-dehydro-3-deoxyphosphooctonate aldolase (KDO 8-P synthase): NT01EI_1567.
(3) 3-Deoxy-D-manno-octulosonate 8-phosphate => 3-Deoxy-D-manno-octulosonate. 3-Deoxy-D-manno-octulosonate 8-phosphate + H2O <=> 3-Deoxy-D-manno-octulosonate + Orthophosphate (R03350, EC 3.1.3.45). Catalysed by 3-deoxy-D-manno-octulosonate 8-phosphate phosphatase (KDO 8-P phosphatase): NT01EI_0577.
(4) 3-Deoxy-D-manno-octulosonate => CMP-3-deoxy-D-manno-octulosonate. CTP + 3-Deoxy-D-manno-octulosonate <=> Diphosphate + CMP-3-deoxy-D-manno-octulosonate (R03351, EC 2.7.7.38). Catalysed by 3-deoxy-manno-octulosonate cytidylyltransferase (CMP-KDO synthetase): NT01EI_2447.

dTDP-D-Fuc4NAc biosynthesis, Glc-1P => dTDP-D-Fuc4NAc (module M01025, complete in this genome)
(1) D-Glucose 1-phosphate => dTDP-glucose. dTTP + D-Glucose 1-phosphate <=> Diphosphate + dTDP-glucose (R02328, EC 2.7.7.24). Catalysed by glucose-1-phosphate thymidylyltransferase: NT01EI_0095.
(2) dTDP-glucose => dTDP-4-oxo-6-deoxy-D-glucose. dTDP-glucose <=> dTDP-4-oxo-6-deoxy-D-glucose + H2O (R06513, EC 4.2.1.46). Catalysed by dTDP-glucose 4,6-dehydratase: NT01EI_0094.
(3) dTDP-4-oxo-6-deoxy-D-glucose => dTDP-4-amino-4,6-dideoxy-D-galactose. dTDP-4-amino-4,6-dideoxy-D-galactose + 2-Oxoglutarate <=> dTDP-4-oxo-6-deoxy-D-glucose + L-Glutamate (R04438, EC 2.6.1.59). Catalysed by dTDP-4-amino-4,6-dideoxygalactose transaminase: NT01EI_0097.
(4) dTDP-4-amino-4,6-dideoxy-D-galactose => dTDP-4-acetamido-4,6-dideoxy-alpha-D-galactose. Acetyl-CoA + dTDP-4-amino-4,6-dideoxy-D-galactose <=> CoA + dTDP-4-acetamido-4,6-dideoxy-alpha-D-galactose (R10142, EC 2.3.1.210). Catalysed by dTDP-4-amino-4,6-dideoxy-D-galactose acyltransferase: NT01EI_0096.

CMP-Neu5Ac biosynthesis, bacteria, UDP-GlcNAc => CMP-Neu5Ac (module M00922, complete in this genome)
(1) UDP-N-acetyl-alpha-D-glucosamine => N-Acetyl-D-mannosamine. UDP-N-acetyl-alpha-D-glucosamine + H2O <=> N-Acetyl-D-mannosamine + UDP (R00414, EC 3.2.1.183). Catalysed by UDP-N-acetylglucosamine 2-epimerase (hydrolysing): NT01EI_1318.
(2) N-Acetyl-D-mannosamine => N-Acetylneuraminate. N-Acetylneuraminate + Orthophosphate <=> N-Acetyl-D-mannosamine + Phosphoenolpyruvate + H2O (R01804, EC 2.5.1.56). Catalysed by N-acetylneuraminate synthase: NT01EI_1316.
(3) N-Acetylneuraminate <=> CMP-N-acetylneuraminate. CTP + N-Acetylneuraminate <=> Diphosphate + CMP-N-acetylneuraminate (R01117, EC 2.7.7.43). Catalysed by N-acylneuraminate cytidylyltransferase: NT01EI_1317.

UDP-ManNAcA biosynthesis, UDP-GlcNAc => UDP-ManNAcA (module M01014, complete in this genome)
(1) UDP-N-acetyl-alpha-D-glucosamine <=> UDP-N-acetyl-D-mannosamine (R00420, EC 5.1.3.14). Catalysed by UDP-N-acetylglucosamine 2-epimerase (non-hydrolysing): NT01EI_0092.
(2) UDP-N-acetyl-D-mannosamine => UDP-N-acetyl-D-mannosaminouronate. UDP-N-acetyl-D-mannosamine + 2 NAD+ + H2O <=> UDP-N-acetyl-D-mannosaminouronate + 2 NADH + 2 H+ (R03317, EC 1.1.1.336). Catalysed by UDP-N-acetyl-D-mannosaminuronic acid dehydrogenase: NT01EI_0093.

GDP-DDmanHep biosynthesis, sedoheptulose-7P => GDP-DDmanHep (module M01028, partly present)
(1) Sedoheptulose 7-phosphate <=> D-glycero-alpha-D-manno-Heptose 7-phosphate (R09769, EC 5.3.1.28). Catalysed by D-sedoheptulose 7-phosphate isomerase: NT01EI_0894.
(2) D-glycero-alpha-D-manno-Heptose 7-phosphate => D-glycero-alpha-D-manno-Heptose 1,7-bisphosphate. Reaction R09770. No gene is listed for this step.
(3) D-glycero-alpha-D-manno-Heptose 1,7-bisphosphate => D-glycero-alpha-D-manno-Heptose 1-phosphate. D-glycero-alpha-D-manno-Heptose 1,7-bisphosphate + H2O <=> D-glycero-alpha-D-manno-Heptose 1-phosphate + Orthophosphate (R09771, EC 3.1.3.83). Catalysed by D-glycero-D-manno-heptose 1,7-bisphosphate phosphatase: NT01EI_0633.
(4) D-glycero-alpha-D-manno-Heptose 1-phosphate => GDP-D-glycero-alpha-D-manno-heptose. Reaction R09772. No gene is listed for this step.

Further reactions
  N-Acetyl-D-mannosamine => N-Acetyl-D-mannosamine 6-phosphate. ATP + N-Acetyl-D-mannosamine <=> ADP + N-Acetyl-D-mannosamine 6-phosphate (R02705, EC 2.7.1.60). Catalysed by N-acylmannosamine kinase: NT01EI_0598.
  N-Acetyl-D-mannosamine 6-phosphate <=> N-Acetylneuraminate 9-phosphate. N-Acetylneuraminate 9-phosphate + Orthophosphate <=> N-Acetyl-D-mannosamine 6-phosphate + Phosphoenolpyruvate + H2O (R04435, EC 2.5.1.56). Catalysed by N-acetylneuraminate synthase: NT01EI_1316.
  N-Glycoloyl-neuraminate <=> CMP-N-glycoloylneuraminate. CTP + N-Glycoloyl-neuraminate <=> Diphosphate + CMP-N-glycoloylneuraminate (R04215, EC 2.7.7.43). Catalysed by N-acylneuraminate cytidylyltransferase: NT01EI_1317.
  N-Acetylneuraminate => N-Acetyl-D-mannosamine. N-Acetylneuraminate <=> N-Acetyl-D-mannosamine + Pyruvate (R01811, EC 4.1.3.3). Catalysed by N-acetylneuraminate lyase: NT01EI_1007.
  D-Glucose 1-phosphate <=> UDP-glucose. UTP + D-Glucose 1-phosphate <=> Diphosphate + UDP-glucose (R00289, EC 2.7.7.9). Catalysed by UTP--glucose-1-phosphate uridylyltransferase: NT01EI_1310, NT01EI_1662.
  N-Acetyl-alpha-D-glucosamine 1-phosphate => UDP-N-acetyl-alpha-D-glucosamine. UTP + N-Acetyl-alpha-D-glucosamine 1-phosphate <=> Diphosphate + UDP-N-acetyl-alpha-D-glucosamine (R00416, EC 2.7.7.23). Catalysed by bifunctional UDP-N-acetylglucosamine pyrophosphorylase / glucosamine-1-phosphate N-acetyltransferase: NT01EI_3914.

Modules complete in this genome
  CMP-KDO biosynthesis, ribulose-5P => CMP-KDO (M00063)
  ADP-LDmanHep biosynthesis, sedoheptulose-7P => ADP-LDmanHep (M00064)
  Und-P-alpha-L-Ara4N biosynthesis, UDP-Glc => UDP-L-Ara4FN => Und-P-alpha-L-Ara4N (M00761)
  CMP-Neu5Ac biosynthesis, bacteria, UDP-GlcNAc => CMP-Neu5Ac (M00922)
  UDP-ManNAcA biosynthesis, UDP-GlcNAc => UDP-ManNAcA (M01014)
  dTDP-D-Fuc4NAc biosynthesis, Glc-1P => dTDP-D-Fuc4NAc (M01025)
